Organism: Aegilops tauschii
Source: MapMan bin assignment (PLAZA 5.0)

Genes assigned to this bin (3):
- AET2Gv21060800
- AET3Gv21227900
- AET1Gv20053300

MapMan bin: RNA biosynthesis > RNA polymerase II-dependent transcription > transcription initiation > TFIIa basal transcription factor heterodimer > small subunit
Identifier: 15.3.3.1.2
Parent bin: RNA biosynthesis > RNA polymerase II-dependent transcription > transcription initiation > TFIIa basal transcription factor heterodimer
